A KEGG organism pathway
Organism: Bubalus bubalis (water buffalo) (Eukaryotes > Animals > Mammals > Artiodactyla)
The steps and any description are KEGG's general ones. This genome's genes are matched to them by orthology.

## Interactions and regulation (reference wiring, genes placed by orthology)
- Key: -> activation, -| inhibition, => induced expression, =| repressed expression, --- binding, -+- dissociation, ..> indirect effect, -/- lost interaction, ... state change.
- EGF -> EGFR
- EGFR -> PLCG1/PLCG2; SHC1 group (SHC1, SHC2, SHC3, SHC4) (phosphorylation)
- EGFR -> PIK3CB group (PIK3CB, PIK3CA, PIK3CD, PIK3R1, PIK3R2, 102395384 [PIK3R1_2_3])
- PLCG1/PLCG2 -> D-myo-Inositol 1,4,5-trisphosphate; Diacylglycerol
- Diacylglycerol -> PRKCA/PRKCB/PRKCG
- PRKCA/PRKCB/PRKCG -> KRAS/NRAS/112587129 [HRAS] (indirect effect)
- KRAS/NRAS/112587129 [HRAS] -> BRAF/RAF1/ARAF; PIK3CB group
- PIK3CB group -> Phosphatidylinositol-3,4,5-trisphosphate
- Phosphatidylinositol-3,4,5-trisphosphate -> AKT1/AKT2/AKT3
- AKT1/AKT2/AKT3 -> MTOR (phosphorylation)
- BRAF/RAF1/ARAF -> MAP2K1/MAP2K2 (phosphorylation)
- MAP2K1/MAP2K2 -> MAPK1/MAPK3 (phosphorylation)
- SHC1 group -> GRB2
- GRB2 -> SOS2/SOS1
- SOS2/SOS1 -> KRAS/NRAS/112587129 [HRAS]
- TGFA -> EGFR
- PDGFB -> PDGFRA/PDGFRB
- PDGFRA/PDGFRB -> PLCG1/PLCG2; SHC1 group (phosphorylation)
- PDGFRA/PDGFRB -> PIK3CB group
- IGF1 -> IGF1R
- IGF1R -> PLCG1/PLCG2; SHC1 group (phosphorylation)
- IGF1R -> PIK3CB group
- Calcium cation -> CALML4 group (CALML4, CALML6, CALM1, CALM3, CALM2, 102403292 [CALM], 102416387 [CALM], 102405655 [CALM], 102393421 [CALM], 123466194 [CALM]); PRKCA/PRKCB/PRKCG
- CALML4 group -> CAMK1D group (CAMK1D, CAMK1, CAMK1G, CAMK2B, CAMK2A, CAMK2G, CAMK2D, CAMK4)
- CAMK1D group -> KRAS/NRAS/112587129 [HRAS] (indirect effect)
- 102406311 [CDKN2A] -/- MDM2
- MDM2 -| TP53
- TP53 => CDKN1A
- CDKN1A -| the complex of CCND1 + CDK4/CDK6
- the complex of CCND1 + CDK4/CDK6 phosphorylates RB1
- RB1 -+- E2F1/E2F2/E2F3
- PTEN -/- Phosphatidylinositol-3,4,5-trisphosphate
- D-myo-Inositol 1,4,5-trisphosphate -> PLCG1/PLCG2
- 102406311 [CDKN2A] -/- the complex of CCND1 + CDK4/CDK6
- TP53 -/- CDKN1A; GADD45A/GADD45B/GADD45G; BAX; BAK1; DDB2; POLK
- the complex of CCND1 + CDK4/CDK6 phosphorylates RB1

## Genes
- EGF (102416325): LOW QUALITY PROTEIN: pro-epidermal growth factor [K04357]
- TGFA (102406217): protransforming growth factor alpha isoform X1 [K08774]
- EGFR (102398103): epidermal growth factor receptor [K04361; EC 2.7.10.1]
- PDGFB (102396940): platelet-derived growth factor subunit B isoform X1 [K17386]
- PDGFRA (102409620): platelet-derived growth factor receptor alpha [K04363; EC 2.7.10.1]
- PDGFRB (102392216): platelet-derived growth factor receptor beta isoform X1 [K05089; EC 2.7.10.1]
- IGF1 (102392528): insulin-like growth factor I isoform X6 [K05459]
- IGF1R (102403092): insulin-like growth factor 1 receptor isoform X2 [K05087; EC 2.7.10.1]
- PLCG1 (102400354): 1-phosphatidylinositol 4,5-bisphosphate phosphodiesterase gamma-1 isoform X2 [K01116; EC 3.1.4.11]
- PLCG2 (102396307): 1-phosphatidylinositol 4,5-bisphosphate phosphodiesterase gamma-2 [K05859; EC 3.1.4.11]
- CALML4 (102391725): calmodulin-like protein 4 isoform X1 [K02183]
- 102403292: calmodulin-1-like [K02183]
- 102416387: calmodulin [K02183]
- 102405655: calmodulin [K02183]
- 102393421: calmodulin-1-like [K02183]
- CALML6 (102408582): LOW QUALITY PROTEIN: calmodulin-like protein 6 [K02183]
- 123466194: calmodulin-1-like [K02183]
- CALM1 (102396094): calmodulin-1 isoform X2 [K02183]
- CALM3 (102406525): calmodulin-3 [K02183]
- CALM2 (102410813): calmodulin-2 [K02183]
- CAMK1D (102415997): calcium/calmodulin-dependent protein kinase type 1D isoform X3 [K08794; EC 2.7.11.17]
- CAMK1 (102393547): calcium/calmodulin-dependent protein kinase type 1 isoform X1 [K08794; EC 2.7.11.17]
- CAMK1G (102408739): calcium/calmodulin-dependent protein kinase type 1G isoform X1 [K08794; EC 2.7.11.17]
- CAMK2B (102396037): calcium/calmodulin-dependent protein kinase type II subunit beta isoform X1 [K04515; EC 2.7.11.17]
- CAMK2A (102397549): calcium/calmodulin-dependent protein kinase type II subunit alpha isoform X1 [K04515; EC 2.7.11.17]
- CAMK2G (102389415): calcium/calmodulin-dependent protein kinase type II subunit gamma isoform X19 [K04515; EC 2.7.11.17]
- CAMK2D (102416446): calcium/calmodulin-dependent protein kinase type II subunit delta isoform X7 [K04515; EC 2.7.11.17]
- CAMK4 (102389738): calcium/calmodulin-dependent protein kinase type IV [K05869; EC 2.7.11.17]
- PRKCA (102415611): protein kinase C alpha type isoform X4 [K02677; EC 2.7.11.13]
- PRKCB (102407189): protein kinase C beta type isoform X2 [K19662; EC 2.7.11.13]
- PRKCG (102397646): protein kinase C gamma type [K19663; EC 2.7.11.13]
- SHC1 (102409515): SHC-transforming protein 1 isoform X4 [K06279]
- SHC2 (102389953): SHC-transforming protein 2 isoform X2 [K17447]
- SHC3 (102411865): SHC-transforming protein 3 isoform X1 [K17448]
- SHC4 (102406154): SHC-transforming protein 4 isoform X2 [K17449]
- GRB2 (102394713): growth factor receptor-bound protein 2 [K04364]
- SOS2 (102412823): son of sevenless homolog 2 [K03099]
- SOS1 (102392913): son of sevenless homolog 1 isoform X3 [K03099]
- 112587129: GTPase HRas-like [K02833]
- KRAS (102392995): GTPase KRas isoform X2 [K07827]
- NRAS (102399487): GTPase NRas isoform X2 [K07828]
- ARAF (102392863): serine/threonine-protein kinase A-Raf isoform X2 [K08845; EC 2.7.11.1]
- BRAF (102401079): serine/threonine-protein kinase B-raf isoform X2 [K04365; EC 2.7.11.1]
- RAF1 (102412922): RAF proto-oncogene serine/threonine-protein kinase isoform X1 [K04366; EC 2.7.11.1]
- MAP2K1 (102396842): dual specificity mitogen-activated protein kinase kinase 1 isoform X1 [K04368; EC 2.7.12.2]
- MAP2K2 (102401744): dual specificity mitogen-activated protein kinase kinase 2 isoform X1 [K04369; EC 2.7.12.2]
- MAPK1 (102396206): mitogen-activated protein kinase 1 isoform X1 [K04371; EC 2.7.11.24]
- MAPK3 (102403296): mitogen-activated protein kinase 3 [K04371; EC 2.7.11.24]
- PIK3CB (102404165): phosphatidylinositol 4,5-bisphosphate 3-kinase catalytic subunit beta isoform isoform X1 [K00922; EC 2.7.1.153]
- PIK3CA (102400519): phosphatidylinositol 4,5-bisphosphate 3-kinase catalytic subunit alpha isoform [K00922; EC 2.7.1.153]
- PIK3CD (102404610): phosphatidylinositol 4,5-bisphosphate 3-kinase catalytic subunit delta isoform isoform X1 [K00922; EC 2.7.1.153]
- PIK3R1 (102415109): phosphatidylinositol 3-kinase regulatory subunit alpha isoform X1 [K02649]
- PIK3R2 (102404517): phosphatidylinositol 3-kinase regulatory subunit beta isoform X1 [K02649]
- 102395384: phosphoinositide-3-kinase regulatory subunit alpha/beta/delta [K02649]
- AKT1 (102397969): RAC-alpha serine/threonine-protein kinase isoform X1 [K04456; EC 2.7.11.1]
- AKT2 (102398761): RAC-beta serine/threonine-protein kinase [K04456; EC 2.7.11.1]
- AKT3 (102391021): RAC-gamma serine/threonine-protein kinase isoform X4 [K04456; EC 2.7.11.1]
- MTOR (102407977): serine/threonine-protein kinase mTOR [K07203; EC 2.7.11.1]
- PTEN (102405361): phosphatidylinositol 3,4,5-trisphosphate 3-phosphatase and dual-specificity protein phosphatase PTEN [K01110; EC 3.1.3.16, 3.1.3.48, 3.1.3.67]
- 102406311: cyclin-dependent kinase inhibitor 2A [K06621]
- MDM2 (102401535): E3 ubiquitin-protein ligase Mdm2 isoform X2 [K06643; EC 2.3.2.27]
- TP53 (102402069): cellular tumor antigen p53 isoform X1 [K04451]
- CDKN1A (102403077): cyclin-dependent kinase inhibitor 1 [K06625]
- CCND1 (102411133): G1/S-specific cyclin-D1 [K04503]
- CDK4 (102412787): cyclin-dependent kinase 4 [K02089; EC 2.7.11.22]
- CDK6 (102407325): cyclin-dependent kinase 6 isoform X2 [K02091; EC 2.7.11.22]
- RB1 (102400134): retinoblastoma-associated protein [K06618]
- E2F1 (123464883): transcription factor E2F1 [K17454]
- E2F2 (102403332): transcription factor E2F2 [K09389]
- E2F3 (102394305): transcription factor E2F3 isoform X1 [K06620]
- GADD45A (102401934): growth arrest and DNA damage-inducible protein GADD45 alpha [K04402]
- GADD45B (102410115): growth arrest and DNA damage-inducible protein GADD45 beta [K04402]
- GADD45G (102410587): growth arrest and DNA damage-inducible protein GADD45 gamma [K04402]
- BAX (102400076): apoptosis regulator BAX isoform X1 [K02159]
- BAK1 (102403948): bcl-2 homologous antagonist/killer [K14021]
- DDB2 (102390671): DNA damage-binding protein 2 isoform X4 [K10140]
- POLK (102395618): DNA polymerase kappa isoform X3 [K03511; EC 2.7.7.7]

## Compounds on the reference map, across all species
Calcium cation; Diacylglycerol; D-myo-Inositol 1,4,5-trisphosphate; Phosphatidylinositol-3,4,5-trisphosphate

Name of this pathway: Glioma - Bubalus bubalis (water buffalo)
KEGG pathway bbub05214
Class: Human Diseases > Cancer: specific types

Gliomas are the most common of the primary brain tumors and account for more than 40% of all central nervous system neoplasms. Gliomas include tumours that are composed predominantly of astrocytes (astrocytomas), oligodendrocytes (oligodendrogliomas), mixtures of various glial cells (for example,oligoastrocytomas) and ependymal cells (ependymomas). The most malignant form of infiltrating astrocytoma - glioblastoma multiforme (GBM) - is one of the most aggressive human cancers. GBM may develop de novo (primary glioblastoma) or by progression from low-grade or anaplastic astrocytoma (secondary glioblastoma). Primary glioblastomas develop in older patients and typically show genetic alterations (EGFR amplification, p16/INK4a deletion, and PTEN mutations) at frequencies of 24-34%. Secondary glioblastomas develop in younger patients and frequently show overexpression of PDGF and CDK4 as well as p53 mutations (65%) and loss of Rb playing major roles in such transformations. Loss of PTEN has been implicated in both pathways, although it is much more common in the pathogenesis of primary GBM.

## Related pathways
- MAPK signaling pathway; ErbB signaling pathway; Calcium signaling pathway; Cytokine-cytokine receptor interaction; Cell cycle; p53 signaling pathway; mTOR signaling pathway
